Cell wall organisation > cellulose > cellulose synthase complex (CSC) > secondary cell wall CSC > regulatory protein (TED)
Cucumis sativus, MapMan bin assignment (MapMan store resource 536)

Identifier: 21.1.1.5.1
Parent bin: Cell wall organisation > cellulose > cellulose synthase complex (CSC) > secondary cell wall CSC

Genes assigned to this bin (2):
- csav3_6g030980
- csav3_7g024950
